L-arginine biosynthesis in Alteraurantiacibacter aquimixticola

Class: Amino-acid biosynthesis. Proteins placed by automatic annotation (unreviewed entries).

Sub-pathway: N(2)-acetyl-L-ornithine from L-glutamate
Step 1 of 4: amino-acid N-acetyltransferase (EC 2.3.1.1); glutamate N-acetyltransferase (EC 2.3.1.35). Genes: argJ (E5222_06335, A0A4T3F697)
  L-glutamate + acetyl-CoA = N-acetyl-L-glutamate + CoA + H(+) [RHEA:24292]
  N(2)-acetyl-L-ornithine + L-glutamate = N-acetyl-L-glutamate + L-ornithine [RHEA:15349]
Step 2 of 4: acetylglutamate kinase (EC 2.7.2.8). Genes: argB (E5222_14075, A0A4T3EWD9)
  N-acetyl-L-glutamate + ATP = N-acetyl-L-glutamyl 5-phosphate + ADP [RHEA:14629]
Step 3 of 4: N-acetyl-gamma-glutamyl-phosphate reductase (EC 1.2.1.38). Genes: argC (E5222_02475, A0A4T3F3L8)
  N-acetyl-L-glutamate 5-semialdehyde + phosphate + NADP(+) = N-acetyl-L-glutamyl 5-phosphate + NADPH + H(+) [RHEA:21588]
Step 4 of 4: acetylornithine transaminase (EC 2.6.1.11). Genes: argD (E5222_10945, A0A4T3EXJ4)
  N(2)-acetyl-L-ornithine + 2-oxoglutarate = N-acetyl-L-glutamate 5-semialdehyde + L-glutamate [RHEA:18049]

Sub-pathway: carbamoyl phosphate from bicarbonate
Step 1 of 1: carbamoyl-phosphate synthase (glutamine-hydrolyzing) (EC 6.3.5.5). Genes: carA (E5222_07595, A0A4T3EZF8)
  hydrogencarbonate + L-glutamine + 2 ATP + H2O = carbamoyl phosphate + L-glutamate + 2 ADP + phosphate + 2 H(+) [RHEA:18633]
  L-glutamine + H2O = L-glutamate + NH4(+) [RHEA:15889]
Step 1 of 1: carbamoyl-phosphate synthase (glutamine-hydrolyzing) (EC 6.3.5.5); carbamoyl-phosphate synthase (ammonia) (EC 6.3.4.16). Genes: carB (E5222_07585, A0A4T3F0T2)
  hydrogencarbonate + L-glutamine + 2 ATP + H2O = carbamoyl phosphate + L-glutamate + 2 ADP + phosphate + 2 H(+) [RHEA:18633]
  hydrogencarbonate + NH4(+) + 2 ATP = carbamoyl phosphate + 2 ADP + phosphate + 2 H(+) [RHEA:18029]

Sub-pathway: L-arginine from L-ornithine and carbamoyl phosphate
Step 2 of 3: argininosuccinate synthase (EC 6.3.4.5). Genes: argG (E5222_08895, A0A4T3F019)
  L-citrulline + L-aspartate + ATP = 2-(N(omega)-L-arginino)succinate + AMP + diphosphate + H(+) [RHEA:10932]
Step 3 of 3: argininosuccinate lyase (EC 4.3.2.1). Genes: argH (E5222_10000, A0A4T3F2H6)
  2-(N(omega)-L-arginino)succinate = fumarate + L-arginine [RHEA:24020]
